# RNA processing > RNA modification > tRNA-derived fragment biogenesis

Organism: Salvia bowleyana
Source: MapMan bin assignment (PLAZA 5.0)

RNA processing > RNA modification > tRNA-derived fragment biogenesis > T2-type RNase (RNS) (3):
SalBow2G0194, SalBow2G1658, SalBow2G2128

Identifier: 16.5.11
Parent bin: RNA processing > RNA modification
Child terms with annotated genes: RNA processing > RNA modification > tRNA-derived fragment biogenesis > T2-type RNase (RNS) (3)
